Organism: [Clostridium] scindens ATCC 35704. Proteins placed by automatic annotation (unreviewed entries).

Sub-pathway: L-glutamate 5-semialdehyde from L-glutamate
Step 1 of 2: glutamate 5-kinase (EC 2.7.2.11). Genes: proB (HDCHBGLK_02304, B0NE95)
  L-glutamate + ATP = L-glutamyl 5-phosphate + ADP [RHEA:14877]
Step 2 of 2: glutamate-5-semialdehyde dehydrogenase (EC 1.2.1.41). Genes: proA (HDCHBGLK_02305, B0NE94)
  L-glutamate 5-semialdehyde + phosphate + NADP(+) = L-glutamyl 5-phosphate + NADPH + H(+) [RHEA:19541]

Sub-pathway: L-proline from L-glutamate 5-semialdehyde
Step 1 of 1: pyrroline-5-carboxylate reductase (EC 1.5.1.2). Genes: proC_2 (HDCHBGLK_00964, B0NBT8), proC_1 (HDCHBGLK_00214, A0A494WFZ0)
  L-proline + NAD(+) = (S)-1-pyrroline-5-carboxylate + NADH + 2 H(+) [RHEA:14105]
  L-proline + NADP(+) = (S)-1-pyrroline-5-carboxylate + NADPH + 2 H(+) [RHEA:14109]

Pathway: L-proline biosynthesis (amino-acid biosynthesis) in [Clostridium] scindens ATCC 35704.
